Pathway: Pentose and glucuronate interconversions - Proteiniclasticum sp. QWL-01
KEGG pathway proq00040
Organism: Proteiniclasticum sp. QWL-01 (Prokaryotes > Bacteria > Clostridia > Proteiniclasticum)
Derived from the reference map by orthology, which does not show that the pathway is active here.
Only part of this genome's gene assignments is listed here.
Class: Metabolism > Carbohydrate metabolism

Reactions
D-Xylulose <=> D-Lyxose (R01898, EC 5.3.1.15). Catalysed by D-lyxose ketol-isomerase: P6M73_16035.
D-Ribulose 5-phosphate <=> D-Xylulose 5-phosphate (R01529, EC 5.1.3.1). Catalysed by ribulose-phosphate 3-epimerase: rpe (P6M73_07205).
D-Ribulose 1-phosphate <=> Glycerone phosphate + Glycolaldehyde (R12696, EC 4.1.2.17). Catalysed by L-fuculose-phosphate aldolase: P6M73_14230.
